Organism: Geospiza fortis. Proteins placed by automatic annotation (unreviewed entries).

Sub-pathway: CTP from cytidine
Step 1 of 3: uridine/cytidine kinase (EC 2.7.1.48). Genes: UCKL1 (A0A8N5EN61)
  uridine + ATP = UMP + ADP + H(+) [RHEA:16825]
  cytidine + ATP = CMP + ADP + H(+) [RHEA:24674]
Step 1 of 3: uridine/cytidine kinase (EC 2.7.1.48). Genes: UCK2 (A0A6I9ZDX8), UCK1 (A0A8N5EJB9)
  cytidine + ATP = CMP + ADP + H(+) [RHEA:24674]
  uridine + ATP = UMP + ADP + H(+) [RHEA:16825]

Pathway: CTP biosynthesis via salvage pathway (pyrimidine metabolism) in Geospiza fortis.
